Organism: Mus musculus (translated from human by orthology)

Regulation collected from pathway and interaction resources:
- Mycn (N-myc proto-oncogene protein) induces transcription of [this gene product] [HTRI, HTRIdb, DoRothEA confidence D; PMID 16093321]
- Binding partners, no direction known: Ciao1 [HINT, IntAct, SPIKE; PMID 17353931, 23585563, 28178521, 33961781, 21516116, 17145710]; Ciao2b [HINT, IntAct; PMID 23585563, 28178521, 33961781]; Ercc2 [HINT, IntAct; PMID 23585563, 28178521]; Ncoa3 [HPRD, Lit-BM-17; PMID 11279242]; Rtel1 [HINT, IntAct; PMID 23585563, 28178521]

Target: Mms19
Identifier: Q9D071
Protein name: MMS19 nucleotide excision repair protein homolog